MapMan bin: RNA biosynthesis > transcriptional regulation > MYB  transcription factor superfamily > transcription factor (GARP)
Species: Triticum dicoccoides
Database: MapMan bin assignment (PLAZA 5.0)
Identifier: 15.5.2.3
Parent bin: RNA biosynthesis > transcriptional regulation > MYB  transcription factor superfamily

Genes assigned to this bin (55):
- LOC119267199 (protein PHOSPHATE STARVATION RESPONSE 2-like)
- LOC119267346 (transcription factor NIGTH1-like)
- LOC119275225 (transcription factor NIGTH1-like)
- LOC119284727 (myb family transcription factor PHL7-like)
- LOC119285570 (myb-related protein 2-like)
- LOC119299401 (probable transcription factor KAN4)
- LOC119307604 (transcription factor HHO6-like)
- LOC119308784 (protein PHR1-LIKE 2-like)
- LOC119315144 (protein PHOSPHATE STARVATION RESPONSE 3-like)
- LOC119316343 (myb family transcription factor IPN2-like)
- LOC119317541 (myb family transcription factor PHL11-like)
- LOC119318487 (protein PHOSPHATE STARVATION RESPONSE 1-like)
- LOC119323057 (myb family transcription factor PHL11-like)
- LOC119324329 (protein PHOSPHATE STARVATION RESPONSE 2-like)
- LOC119325670 (myb family transcription factor IPN2-like)
- LOC119326688 (uncharacterized LOC119326688)
- LOC119328035 (myb family transcription factor PHL7-like)
- LOC119328113 (probable transcription factor KAN2)
- LOC119328587 (uncharacterized LOC119328587)
- LOC119329998 (probable transcription factor GLK1)
- LOC119330234 (protein PHOSPHATE STARVATION RESPONSE 3-like)
- LOC119331451 (transcription repressor KAN1-like)
- LOC119337879 (myb family transcription factor PHL7-like)
- LOC119338116 (protein PHOSPHATE STARVATION RESPONSE 3-like)
- LOC119340894 (putative Myb family transcription factor At1g14600)
- LOC119348772 (myb family transcription factor PHL7-like)
- LOC119353372 (transcription factor NIGT1-like)
- LOC119354747 (transcription factor NIGTH1-like)
- LOC119362512 (transcription factor NIGT1-like)
- LOC119363871 (transcription factor NIGTH1-like)
- TRIDC2AG011800
- TRIDC2AG068770
- TRIDC2BG014640
- TRIDC2BG067020
- TRIDC3AG021990
- TRIDC3BG017480
- TRIDC3BG025950
- TRIDC4AG018280
- TRIDC4BG011170
- TRIDC4BG031370
- TRIDC5AG010490
- TRIDC5AG029100
- TRIDC5AG058370
- TRIDC5BG011660
- TRIDC5BG034650
- TRIDC5BG062520
- TRIDC6AG000880
- TRIDC6AG040920
- TRIDC6BG001480
- TRIDC6BG019640
- TRIDC6BG047910
- TRIDC7AG067240
- TRIDC7BG033010
- TRIDC7BG041270
- TRIDC7BG061100
